Pyridoxal 5'-phosphate biosynthesis

Organism: Glycine soja
Source: Plant Reactome R-GSO-1119594; GO: pyridoxal 5'-phosphate biosynthetic process (GO:0042823)

Inferred computationally, by protein orthology, from the curated rice pathway; names of forms and residue numbers follow that pathway's proteins.

Parent pathway: Cofactor biosyntheses

Steps (the source gives no order):

(1) 1-deoxy-D-xylulose-5-phosphate synthase
Equation: D-glyceraldehyde-3-phosphate + PYR => 1-deoxy-D-xylulose 5-phosphate + CO2
Compartment: cytosol
Enzyme or catalyst: 1-deoxy-D-xylulose-5-phosphate synthase, 1-deoxy-D-xylulose-5-phosphate synthase activity (EC 2.2.1.7)
Where:
  D-glyceraldehyde-3-phosphate = glyceraldehyde 3-phosphate
  PYR = pyruvate
  1-deoxy-D-xylulose-5-phosphate synthase = any of Homologues of transketolase (LOC_OS05G33840.1), Homologues of transketolase (LOC_OS06G05100.1)
  Homologues of transketolase (LOC_OS05G33840.1) = any of LOC114377030, LOC114387484, LOC114392810, LOC114420091
  Homologues of transketolase (LOC_OS06G05100.1) = any of LOC114415010, LOC114408993
Leads on, in another pathway, to: 2-C-methyl-D-erythritol-4-phosphate+NADP+->1-deoxy-D-xylulose 5-phosphate+NADPH (in Methylerythritol phosphate pathway)

(2) pyridoxal 5'-phosphate synthase
Equation: PDXP + O2 => H2O2 + PXLP
Compartment: cytosol
Enzyme or catalyst: pyridoxal 5'-phosphate synthase, pyridoxamine phosphate oxidase activity (EC 1.4.3.5)
Where:
  PDXP = pyridoxine 5'-phosphate
  PXLP = pyridoxal 5'-phosphate(2-)
  pyridoxal 5'-phosphate synthase = any of LOC114389326, Homologues of pyridoxamine 5'-phosphate oxidase family protein (LOC_OS02G05500.1), LOC114409208
  Homologues of pyridoxamine 5'-phosphate oxidase family protein (LOC_OS02G05500.1) = any of LOC114418025, LOC114422519

Genes (10): LOC114377030, LOC114387484, LOC114389326, LOC114392810, LOC114408993, LOC114409208, LOC114415010, LOC114418025, LOC114420091, LOC114422519